MapMan bin: Enzyme classification > EC_5 isomerases > EC_5.2 cis-trans-isomerase
Species: Utricularia gibba
Database: MapMan bin assignment (PLAZA 5.0)
Identifier: 50.5.2
Parent bin: Enzyme classification > EC_5 isomerases

Genes assigned to this bin (3):
- unitig_11.g32407
- unitig_22.g6524
- unitig_26.g10081
